# O-Antigen nucleotide sugar biosynthesis - Amphritea japonica
KEGG pathway ajp00541
Organism: Amphritea japonica (Prokaryotes > Bacteria > other Gammaproteobacteria > Amphritea)
Projected from a reference pathway through KEGG orthologs, so not all of it need apply to this organism.
Class: Metabolism > Glycan biosynthesis and metabolism

dTDP-L-Rha biosynthesis, Glc-1P => dTDP-L-Rha (module M00793, complete in this genome)
1) D-Glucose 1-phosphate => dTDP-glucose. dTTP + D-Glucose 1-phosphate <=> Diphosphate + dTDP-glucose (R02328, EC 2.7.7.24). Catalysed by glucose-1-phosphate thymidylyltransferase: rfbA (AMJAP_0511).
2) dTDP-glucose => dTDP-4-oxo-6-deoxy-D-glucose. dTDP-glucose <=> dTDP-4-oxo-6-deoxy-D-glucose + H2O (R06513, EC 4.2.1.46). Catalysed by dTDP-glucose 4,6-dehydratase: rfbB (AMJAP_0509).
3) dTDP-4-oxo-6-deoxy-D-glucose <=> dTDP-4-dehydro-beta-L-rhamnose (R06514, EC 5.1.3.13). Catalysed by dTDP-4-dehydrorhamnose 3,5-epimerase: rfbC (AMJAP_0512).
4) dTDP-4-dehydro-beta-L-rhamnose => dTDP-L-rhamnose. dTDP-L-rhamnose + NADP+ <=> dTDP-4-dehydro-beta-L-rhamnose + NADPH + H+ (R02777, EC 1.1.1.133). Catalysed by dTDP-4-dehydrorhamnose reductase: AMJAP_0510, AMJAP_3168.

GDP-L-Col biosynthesis, GDP-Man => GDP-L-Col (module M01017, complete in this genome)
1) GDP-mannose => GDP-4-dehydro-6-deoxy-D-mannose. GDP-mannose <=> GDP-4-dehydro-6-deoxy-D-mannose + H2O (R00888, EC 4.2.1.47). Catalysed by GDPmannose 4,6-dehydratase: gmd (AMJAP_0616).
2) GDP-4-dehydro-6-deoxy-D-mannose => GDP-4-dehydro-3,6-dideoxy-alpha-D-mannose. GDP-4-dehydro-6-deoxy-D-mannose + L-Glutamate <=> GDP-4-dehydro-3,6-dideoxy-alpha-D-mannose + 2-Oxoglutarate + Ammonia (R11409, EC 4.2.1.168). Catalysed by GDP-4-dehydro-6-deoxy-alpha-D-mannose 3-dehydratase: rfbH (AMJAP_0618).
3) GDP-4-dehydro-3,6-dideoxy-alpha-D-mannose => GDP-beta-L-colitose. GDP-beta-L-colitose + NAD+ <=> GDP-4-dehydro-3,6-dideoxy-alpha-D-mannose + NADH + H+ (R10420, EC 1.1.1.356). Catalysed by GDP-L-colitose synthase: fcl (AMJAP_0617). Alternatively: GDP-beta-L-colitose + NADP+ <=> GDP-4-dehydro-3,6-dideoxy-alpha-D-mannose + NADPH + H+ (R10421, EC 1.1.1.356). Catalysed by GDP-L-colitose synthase: fcl.

Further reactions
UDP-N-acetyl-alpha-D-glucosamine => UDP-2-acetamido-4-dehydro-2,6-dideoxyglucose. UDP-N-acetyl-alpha-D-glucosamine <=> UDP-2-acetamido-4-dehydro-2,6-dideoxyglucose + H2O (R10266, EC 4.2.1.135). Catalysed by UDP-N-acetylglucosamine 4,6-dehydratase: wbpM (AMJAP_0629).
UDP-glucose => UDP-glucuronate. UDP-glucose + H2O + 2 NAD+ <=> UDP-glucuronate + 2 NADH + 2 H+ (R00286, EC 1.1.1.22). Catalysed by UDPglucose 6-dehydrogenase: AMJAP_0845, AMJAP_0871.
CDP-4-dehydro-6-deoxy-D-glucose => CDP-4-dehydro-3,6-dideoxy-D-glucose. CDP-4-dehydro-3,6-dideoxy-D-glucose + NAD+ + H2O <=> CDP-4-dehydro-6-deoxy-D-glucose + NADH + H+ (R03391, EC 1.17.1.1). Catalysed by CDP-4-dehydro-6-deoxyglucose reductase, E3: AMJAP_0076, AMJAP_3245.
CDP-4-dehydro-6-deoxy-D-glucose => CDP-4-dehydro-3,6-dideoxy-D-glucose. CDP-4-dehydro-3,6-dideoxy-D-glucose + NADP+ + H2O <=> CDP-4-dehydro-6-deoxy-D-glucose + NADPH + H+ (R03392, EC 1.17.1.1). Catalysed by CDP-4-dehydro-6-deoxyglucose reductase, E3: AMJAP_0076, AMJAP_3245.
GDP-4-dehydro-6-deoxy-D-mannose => GDP-L-fucose. GDP-L-fucose + NADP+ <=> GDP-4-dehydro-6-deoxy-D-mannose + NADPH + H+ (R05692, EC 1.1.1.271). Catalysed by GDP-L-fucose synthase: fcl.
D-Mannose 1-phosphate <=> GDP-mannose. GTP + D-Mannose 1-phosphate <=> Diphosphate + GDP-mannose (R00885, EC 2.7.7.13). Catalysed by mannose-1-phosphate guanylyltransferase: manC (AMJAP_0861).
D-Glucose 1-phosphate <=> UDP-glucose. UTP + D-Glucose 1-phosphate <=> Diphosphate + UDP-glucose (R00289, EC 2.7.7.9). Catalysed by UTP--glucose-1-phosphate uridylyltransferase: galU (AMJAP_0873).
N-Acetyl-alpha-D-glucosamine 1-phosphate => UDP-N-acetyl-alpha-D-glucosamine. UTP + N-Acetyl-alpha-D-glucosamine 1-phosphate <=> Diphosphate + UDP-N-acetyl-alpha-D-glucosamine (R00416, EC 2.7.7.23). Catalysed by bifunctional UDP-N-acetylglucosamine pyrophosphorylase / glucosamine-1-phosphate N-acetyltransferase: glmU (AMJAP_3355).

Other genes on the map
AMJAP_0623: UDP-glucose 4-epimerase [K01784; EC 5.1.3.2]
AMJAP_0866: UDP-glucose 4-epimerase [K01784; EC 5.1.3.2]
AMJAP_2354: UDP-glucose 4-epimerase [K01784; EC 5.1.3.2]
AMJAP_0846: UDP-glucuronate 4-epimerase [K08679; EC 5.1.3.6]
manB (AMJAP_0869): phosphomannomutase [K01840; EC 5.4.2.8]

Modules complete in this genome
CMP-KDO biosynthesis, ribulose-5P => CMP-KDO (M00063)
dTDP-L-Rha biosynthesis, Glc-1P => dTDP-L-Rha (M00793)
GDP-L-Fuc biosynthesis, GDP-Man => GDP-L-Fuc (M01016)
GDP-L-Col biosynthesis, GDP-Man => GDP-L-Col (M01017)
